CoA synthesis in Cutibacterium acnes PA 15 2 L1
Subsystem of AGORA2 Cutibacterium acnes PA 15 2 L1, a genome-scale metabolic model of Cutibacterium acnes PA 15 2 L1, version 2.01. It holds 8 reactions and 7 genes.

reaction | equation | compartment | EC | gene rule | PMID
acyl-carrier protein synthase | apoprotein + CoA => acyl carrier protein + H+ + adenosine 3,5-bismonophosphate(4-) | cytosol | 2.7.8.7 | Cutibacterium_acnes_PA_15_2_L1__.RAST.CDS.1881 | -
2 dehydropantoate 2 reductase | 2-Dehydropantoate + H+ + NADPH <=> NADP+ + (R)-Pantoate | cytosol | 1.1.1.169 | Cutibacterium_acnes_PA_15_2_L1__.RAST.CDS.1460 or Cutibacterium_acnes_PA_15_2_L1__.RAST.CDS.1054 | -
Pantothenate Kinase | ATP + (R)-Pantothenate => D-4-Phosphopantothenate + ADP + H+ | cytosol | 2.7.1.33 | Cutibacterium_acnes_PA_15_2_L1__.RAST.CDS.1885 | -
Phosphopantothenate-Cysteine Ligase | D-4-Phosphopantothenate + ATP + L-cysteine => N-((R)-4-Phosphopantothenoyl)-L-cysteine + AMP + H+ + Diphosphate | cytosol | 6.3.2.-, 6.3.2.5 | Cutibacterium_acnes_PA_15_2_L1__.RAST.CDS.1263 | -
Phosphopantothenoylcysteine Decarboxylase | N-((R)-4-Phosphopantothenoyl)-L-cysteine + H+ => CO2 + Pantetheine 4-phosphate | cytosol | 4.1.1.36 | Cutibacterium_acnes_PA_15_2_L1__.RAST.CDS.1263 and Cutibacterium_acnes_PA_15_2_L1__.RAST.CDS.1263 | -
Phosphopantetheine Adenylyltransferase (Ec 2.7.7.3) | ATP + H+ + Pantetheine 4-phosphate => Dephospho-CoA + Diphosphate | cytosol | - | Cutibacterium_acnes_PA_15_2_L1__.RAST.CDS.1565 | -
Dephospho Coenzyme A Kinase | ATP + Dephospho-CoA => ADP + CoA + H+ | cytosol | 2.7.1.24 | Cutibacterium_acnes_PA_15_2_L1__.RAST.CDS.862 | -
(R)-4-Phosphopantothenate:L-Cysteine Ligase Ec:6.3.2.5 | D-4-Phosphopantothenate + CTP + L-cysteine => N-((R)-4-Phosphopantothenoyl)-L-cysteine + CMP + H+ + Diphosphate | cytosol | 6.3.2.5 | Cutibacterium_acnes_PA_15_2_L1__.RAST.CDS.1263 | -